EMBL GEMs Clostridium kluyveri DSM 555: Lysine biosynthesis
Organism: Clostridium kluyveri DSM 555
3 reactions and 2 genes.
The model file names no subsystems; reactions are grouped by the subsystem or pathway that their identifiers have in BiGG, VMH, KEGG or MetaCyc, so a group may be only a fragment of its pathway.

- Acetyl-CoA + H2O + 2,3,4,5-Tetrahydrodipicolinate -> Coenzyme A + N-Acetyl-L-2-amino-6-oxopimelate in the cytosol. L-2,3,4,5-tetrahydrodipicolinate N2-acetyltransferase (EC 2.3.1.89), encoded by WP_012102819.1.
- L-Glutamate + N-Acetyl-L-2-amino-6-oxopimelate <-> 2-Oxoglutarate + N6-Acetyl-LL-2,6-diaminoheptanedioate in the cytosol. E N-acetyl-L,L-diaminopimelate aminotransferase (EC 2.6.1.-), encoded by WP_012102402.1.
- H2O + N6-Acetyl-LL-2,6-diaminoheptanedioate <-> LL-2,6-Diaminoheptanedioate + Acetate in the cytosol. N-acetyl-L,L-diaminopimelate deacetylase (EC 3.5.1.47), no gene assigned.